Pentose and glucuronate interconversions - Staphylococcus pseudintermedius HKU10-03
KEGG pathway ssd00040
Organism: Staphylococcus pseudintermedius HKU10-03 (Prokaryotes > Bacteria > Bacilli > Staphylococcus)
The steps and any description are KEGG's general ones. This genome's genes are matched to them by orthology.
Class: Metabolism > Carbohydrate metabolism

Reactions
D-Glucose 1-phosphate => UDP-glucose. UTP + D-Glucose 1-phosphate <=> Diphosphate + UDP-glucose (R00289, EC 2.7.7.9). Catalysed by UTP--glucose-1-phosphate uridylyltransferase: SPSINT_2251.
3-Dehydro-L-gulonate 6-phosphate => L-Xylulose 5-phosphate. 3-Dehydro-L-gulonate 6-phosphate + H+ <=> L-Xylulose 5-phosphate + CO2 (R07125, EC 4.1.1.85). Catalysed by 3-dehydro-L-gulonate-6-phosphate decarboxylase: SPSINT_1560.
D-Ribulose 5-phosphate <=> D-Xylulose 5-phosphate (R01529, EC 5.1.3.1). Catalysed by ribulose-phosphate 3-epimerase: SPSINT_0929.
L-Ribulose 5-phosphate <=> L-Xylulose 5-phosphate (R03244, EC 5.1.3.22). Catalysed by L-ribulose-5-phosphate 3-epimerase: SPSINT_1559.
L-Ribulose 5-phosphate <=> D-Xylulose 5-phosphate (R05850, EC 5.1.3.4). Catalysed by L-ribulose-5-phosphate 4-epimerase: SPSINT_1558.
